Pathway: Histidine metabolism - Bacteroides caccae
KEGG pathway bcac00340
Organism: Bacteroides caccae (Prokaryotes > Bacteria > Bacteroidota > Bacteroides)
Projected from a reference pathway through KEGG orthologs, so not all of it need apply to this organism.
Class: Metabolism > Amino acid metabolism

Histidine biosynthesis, PRPP => histidine (module M00026, complete in this genome):
Step 1: 5-Phospho-alpha-D-ribose 1-diphosphate <=> 1-(5-Phospho-D-ribosyl)-ATP. 1-(5-Phospho-D-ribosyl)-ATP + Diphosphate <=> ATP + 5-Phospho-alpha-D-ribose 1-diphosphate (R01071, EC 2.4.2.17). Catalysed by ATP phosphoribosyltransferase: CGC64_09915.
Step 2: 1-(5-Phospho-D-ribosyl)-ATP => Phosphoribosyl-AMP. 1-(5-Phospho-D-ribosyl)-ATP + H2O <=> Phosphoribosyl-AMP + Diphosphate (R04035, EC 3.6.1.31). Catalysed by phosphoribosyl-AMP cyclohydrolase / phosphoribosyl-ATP pyrophosphohydrolase: CGC64_15130.
Step 3: Phosphoribosyl-AMP => 5-(5-Phospho-D-ribosylaminoformimino)-1-(5-phosphoribosyl)-imidazole-4-carboxamide. Phosphoribosyl-AMP + H2O <=> 5-(5-Phospho-D-ribosylaminoformimino)-1-(5-phosphoribosyl)-imidazole-4-carboxamide (R04037, EC 3.5.4.19). Catalysed by phosphoribosyl-AMP cyclohydrolase / phosphoribosyl-ATP pyrophosphohydrolase: CGC64_15130.
Step 4: 5-(5-Phospho-D-ribosylaminoformimino)-1-(5-phosphoribosyl)-imidazole-4-carboxamide <=> N-(5'-Phospho-D-1'-ribulosylformimino)-5-amino-1-(5''-phospho-D-ribosyl)-4-imidazolecarboxamide (R04640, EC 5.3.1.16). Catalysed by phosphoribosylformimino-5-aminoimidazole carboxamide ribotide isomerase: hisA (CGC64_15140).
Step 5: N-(5'-Phospho-D-1'-ribulosylformimino)-5-amino-1-(5''-phospho-D-ribosyl)-4-imidazolecarboxamide => D-erythro-1-(Imidazol-4-yl)glycerol 3-phosphate. N-(5'-Phospho-D-1'-ribulosylformimino)-5-amino-1-(5''-phospho-D-ribosyl)-4-imidazolecarboxamide + L-Glutamine <=> D-erythro-1-(Imidazol-4-yl)glycerol 3-phosphate + 1-(5'-Phosphoribosyl)-5-amino-4-imidazolecarboxamide + L-Glutamate (R04558, EC 4.3.2.10). Catalysed by imidazole glycerol-phosphate synthase subunit HisF: CGC64_15135; imidazole glycerol-phosphate synthase subunit HisH: hisH (CGC64_15145).
Step 6: D-erythro-1-(Imidazol-4-yl)glycerol 3-phosphate => 3-(Imidazol-4-yl)-2-oxopropyl phosphate. D-erythro-1-(Imidazol-4-yl)glycerol 3-phosphate <=> 3-(Imidazol-4-yl)-2-oxopropyl phosphate + H2O (R03457, EC 4.2.1.19). Catalysed by imidazoleglycerol-phosphate dehydratase / histidinol-phosphatase: CGC64_09930.
Step 7: 3-(Imidazol-4-yl)-2-oxopropyl phosphate <=> L-Histidinol phosphate. L-Histidinol phosphate + 2-Oxoglutarate <=> 3-(Imidazol-4-yl)-2-oxopropyl phosphate + L-Glutamate (R03243, EC 2.6.1.9). Catalysed by histidinol-phosphate aminotransferase: CGC64_04410, hisC (CGC64_09925).
Step 8: L-Histidinol phosphate => L-Histidinol. L-Histidinol phosphate + H2O <=> L-Histidinol + Orthophosphate (R03013, EC 3.1.3.15). Catalysed by imidazoleglycerol-phosphate dehydratase / histidinol-phosphatase: CGC64_09930; histidinol-phosphatase (PHP family): CGC64_15720, CGC64_07625.
Step 9: L-Histidinol => L-Histidinal. L-Histidinol + NAD+ <=> L-Histidinal + NADH + H+ (R03012, EC 1.1.1.23). Catalysed by histidinol dehydrogenase: hisD (CGC64_09920).
Step 10: L-Histidinal => L-Histidine. L-Histidinal + H2O + NAD+ <=> L-Histidine + NADH + H+ (R01163, EC 1.1.1.23). Catalysed by histidinol dehydrogenase: hisD.

Modules complete in this genome:
Histidine biosynthesis, PRPP => histidine (M00026)
